Organism: Stenotrophomonas koreensis. Proteins placed by automatic annotation (unreviewed entries).

Sub-pathway: UDP from UMP (UMPK route)
Step 1 of 1: UMP kinase (EC 2.7.4.22). Genes: pyrH (ABB25_05260, A0A0R0BPK5)
  UMP + ATP = UDP + ADP [RHEA:24400]

Sub-pathway: CTP from UDP
Step 2 of 2: CTP synthase (glutamine hydrolyzing) (EC 6.3.4.2). Genes: pyrG (ABB25_03955, A0A0R0C031)
  UTP + L-glutamine + ATP + H2O = CTP + L-glutamate + ADP + phosphate + 2 H(+) [RHEA:26426]
  L-glutamine + H2O = L-glutamate + NH4(+) [RHEA:15889]
  UTP + NH4(+) + ATP = CTP + ADP + phosphate + 2 H(+) [RHEA:16597]

Pathway: CTP biosynthesis via de novo pathway (pyrimidine metabolism) in Stenotrophomonas koreensis.
